A KEGG organism pathway
Organism: Jeotgalibaca ciconiae (Prokaryotes > Bacteria > Bacilli > Jeotgalibaca)
Projected from a reference pathway through KEGG orthologs, so not all of it need apply to this organism.

## Reaction sequence 1 (genes listed for only part of it)
1. CO2 + D-Ribulose 1,5-bisphosphate => 3-Phospho-D-glycerate. Reaction R00024. No gene is listed for this step.
2. 3-Phospho-D-glycerate => 3-Phospho-D-glyceroyl phosphate. ATP + 3-Phospho-D-glycerate <=> ADP + 3-Phospho-D-glyceroyl phosphate (R01512, EC 2.7.2.3). Catalysed by phosphoglycerate kinase: EJN90_00360.
3. 3-Phospho-D-glyceroyl phosphate => D-Glyceraldehyde 3-phosphate. D-Glyceraldehyde 3-phosphate + Orthophosphate + NAD+ <=> 3-Phospho-D-glyceroyl phosphate + NADH + H+ (R01061, EC 1.2.1.12). Catalysed by glyceraldehyde 3-phosphate dehydrogenase (phosphorylating): gap (EJN90_00365).
4. D-Glyceraldehyde 3-phosphate <=> Glycerone phosphate (R01015, EC 5.3.1.1). Catalysed by triosephosphate isomerase (TIM): EJN90_00355.
5. D-Glyceraldehyde 3-phosphate + Glycerone phosphate => D-Fructose 1,6-bisphosphate. D-Fructose 1,6-bisphosphate <=> Glycerone phosphate + D-Glyceraldehyde 3-phosphate (R01068, EC 4.1.2.13). Catalysed by fructose-bisphosphate aldolase, class I: EJN90_09540.
6. D-Fructose 1,6-bisphosphate => D-Fructose 6-phosphate. D-Fructose 1,6-bisphosphate + H2O <=> D-Fructose 6-phosphate + Orthophosphate (R00762, EC 3.1.3.11). Catalysed by fructose-1,6-bisphosphatase III: EJN90_00295.
7. D-Fructose 6-phosphate + D-Glyceraldehyde 3-phosphate <=> D-Erythrose 4-phosphate + D-Xylulose 5-phosphate (R01067, EC 2.2.1.1). Catalysed by transketolase: tkt (EJN90_07645), tkt (EJN90_09395).
8. D-Erythrose 4-phosphate + Glycerone phosphate => Sedoheptulose 1,7-bisphosphate. Sedoheptulose 1,7-bisphosphate <=> Glycerone phosphate + D-Erythrose 4-phosphate (R01829, EC 4.1.2.13). Catalysed by fructose-bisphosphate aldolase, class I: EJN90_09540.
9. From the product of step 7: D-Erythrose 4-phosphate + D-Fructose 6-phosphate => Sedoheptulose 7-phosphate + D-Glyceraldehyde 3-phosphate. Sedoheptulose 7-phosphate + D-Glyceraldehyde 3-phosphate <=> D-Erythrose 4-phosphate + D-Fructose 6-phosphate (R08575, EC 2.2.1.2). Catalysed by transaldolase: EJN90_09355, fsa (EJN90_09390).
10. From the product of step 8: Sedoheptulose 1,7-bisphosphate => Sedoheptulose 7-phosphate. Reaction R01845. No gene is listed for this step.
11. Sedoheptulose 7-phosphate + D-Glyceraldehyde 3-phosphate <=> D-Ribose 5-phosphate + D-Xylulose 5-phosphate (R01641, EC 2.2.1.1). Catalysed by transketolase: tkt.
12. D-Ribose 5-phosphate <=> D-Ribulose 5-phosphate (R01056, EC 5.3.1.6). Catalysed by ribose 5-phosphate isomerase A: rpiA (EJN90_01210).
13. From the product of step 11: D-Xylulose 5-phosphate => D-Ribulose 5-phosphate. D-Ribulose 5-phosphate <=> D-Xylulose 5-phosphate (R01529, EC 5.1.3.1). Catalysed by ribulose-phosphate 3-epimerase: EJN90_09365, EJN90_11455.
14. D-Ribulose 5-phosphate => D-Ribulose 1,5-bisphosphate. Reaction R01523. No gene is listed for this step.

## Further reactions
Oxaloacetate => Phosphoenolpyruvate. ATP + Oxaloacetate <=> ADP + Phosphoenolpyruvate + CO2 (R00341, EC 4.1.1.49). Catalysed by phosphoenolpyruvate carboxykinase (ATP): EJN90_12200.

This pathway is Carbon fixation in photosynthetic organisms - Jeotgalibaca ciconiae.
KEGG pathway jeh00710
Class: Metabolism > Energy metabolism
